# Dcaf11
Organism: Rattus norvegicus (translated from human by orthology)
Identifier: Q5M9G8
Protein name: DDB1- and CUL4-associated factor 11

Regulation collected from pathway and interaction resources:
A0A0G2JSI8 regulates transcription of Dcaf11 [HTRIdb; PMID 20610535]
A6HC66 regulates transcription of Dcaf11 [HTRIdb; PMID 19828020]
Foxp3 regulates transcription of Dcaf11 [HTRIdb; PMID 20554955]
Binding partners, no direction known: A6I047 [HINT, HPRD, IntAct, SPIKE; PMID 16949367, 16964240, 19109893, 33961781, 35271311]; A6IWJ5 [HINT, InnateDB; PMID 16949367, 27203182, 30945288, 33961781, 21145461]